hypusine biosynthesis

Organism: Solanum lycopersicum
Source: TomatoCyc table of 20230103 (computationally predicted pathway/genome database)

Identifier: PWY-5905
Pathway class: Modification of Amino Acid Within Proteins
Evidence in the reference record: computational

Summary (from the reference record of this pathway):
The eucaryotic translation initiation factor 5A (elF-5A) present in all eucaryotic cells undergo post translational modification to become activate, which then participates in the initiation of protein synthesis. The elF-5A modification involves the addition of a butylamine residue derived from spermidine to a highly conserved lysine in the elF-5A [PMID 11278418]. This results in the formation of an unusual amino acid called hypusine and yields the activated elF-5A. The biosynthesis of hypusine occurs exclusively in this protein by two enzymatic steps, the first being deoxyhypusine synthase and the second being deoxyhypusine hydroxylase [PMID 10542236]. The biosynthesis of hypusine involves two enzymatic steps, the first of these enzymes have been isolated and characterized from several plants and homologue's for the second have been identified in Arabidopsis and Oryza genome sequence, though their isolation has not been done yet. In tomato, the finding that there is an increase in the abundance of DHS mRNA as well as elf5A mRNA senescing flowers and fruits as well as environmentally stressed leaves indicates that this enzyme plays a role in programmed cell death [PMID 11278418]. The antisense suppression of deoxyhypusine synthase in tomato dealys fruit softening and alters growth and development [PMID 15951486]. The biosynthesis of hypusine is found in eukaryotes and the DHS and DOHH enzymes are highly conserved indicating that the fundamental cellular function of elF5A is maintained in mammalian cell proliferation. The strict substrate specificity for hypusine modification provides a window for drug targeting of the enzymes involved in biosynthesis particularly in aberrant cell proliferation [PMID 17476569].

Steps:
1. spermidine + NAD+ => (E)-(4-aminobutylidene)(3-aminopropyl)amine + NADH + H+ (RXN-13414)
   enzyme: enzyme, encoded by DHS, Solyc02g080790.4, Solyc02g080800.4
2. (E)-(4-aminobutylidene)(3-aminopropyl)amine + a [deoxyhypusine synthase]-L-lysine => a [deoxyhypusine synthase]-N-(4-aminobutylidene)-lysine + propane-1,3-diamine (RXN-13415)
   enzyme: enzyme, encoded by DHS, Solyc02g080790.4, Solyc02g080800.4
3. a [deoxyhypusine synthase]-N-(4-aminobutylidene)-lysine + an [eIF5A-precursor]-lysine => an [eIF5A-precursor]-N-(4-aminobutylidene)-lysine + a [deoxyhypusine synthase]-L-lysine + H+ (RXN-13416)
   enzyme: enzyme, encoded by DHS, Solyc02g080790.4, Solyc02g080800.4
4. an [eIF5A-precursor]-N-(4-aminobutylidene)-lysine + NADH + H+ => an [eIF5A-precursor]-deoxyhypusine + NAD+ (RXN-13417)
   enzyme: enzyme, encoded by DHS, Solyc02g080790.4, Solyc02g080800.4
5. an [eIF5A-precursor]-deoxyhypusine + dioxygen + a reduced two electron carrier => an [eIF5A]-hypusine + H2O + an oxidized electron carrier (EC 1.14.99.29; DEOXYHYPUSINE-MONOOXYGENASE-RXN)
   enzyme: deoxyhypusine hydroxylase, encoded by Solyc08g077830.1

Genes (3): DHS, Solyc02g080790, Solyc08g077830
